# Meckel syndrome 12

Organism: Mus musculus
Source: Rat Genome Database disease ontology annotations
Evidence codes: ISO sequence orthology

A Meckel syndrome that has material basis in a compound heterozygous mutation in the KIF14 gene on chromosome 1q31.

Genes annotated directly (1):
- Kif14 (kinesin family member 14): ISO from OMIM; ISO from ClinVar PMID:16199547

Identifier: DOID:0061297
Synonyms: LETHAL FETAL CEREBRORENOGENITOURINARY AGENESIS/HYPOPLASIA SYNDROME; Meckel syndrome, type 12; MKS12
Parent terms: is a autosomal recessive disease; is a Meckel syndrome; is a cystic kidney disease; is a Encephalocele
